One subsystem of EMBL GEMs Bacillus krulwichiae AM31D, a genome-scale metabolic model of Bacillus krulwichiae AM31D: 4 reactions and 7 genes.
The model file names no subsystems; reactions are grouped by the subsystem or pathway that their identifiers have in BiGG, VMH, KEGG or MetaCyc, so a group may be only a fragment of its pathway.

1. FMN reductase  NADPH dependent
   FMN + H+ + NADPH → NADP+ + Flavin mononucleotide reduced  (cytosol)
   Genes: WP_066156016.1

2. Menaquinol oxidase  71 protons
   2 H+ [cytosol] + 0.5 O2 [cytosol] + Menaquinol 7 [cytosol] → H2O [cytosol] + 2 H+ [extracellular space] + Menaquinone 7 [cytosol]
   Genes: WP_066157773.1 and WP_066157776.1

3. NADH dehydrogenase  Menaquinone 7  no proton
   H+ + NADH + Menaquinone 7 → NAD+ + Menaquinol 7  (cytosol)
   Genes: WP_066156439.1 or WP_084372292.1

4. Nitrate reductase
   2 H+ [cytosol] + Nitrate [cytosol] + Menaquinol 7 [cytosol] → H2O [cytosol] + Nitrite [cytosol] + 2 H+ [extracellular space] + Menaquinone 7 [cytosol]
   Genes: WP_066159336.1 and WP_066159339.1

Subsystem: Membrane bioenergetics